Path2Models BMID000000140638: Phenylalanine metabolism
Organism: Nematostella vectensis
12 reactions and 13 genes.
The model assigns no subsystems; reactions are grouped by the KEGG pathway of their KEGG reaction, so a group may be only a fragment of its pathway. Arrows are two-way because the pipeline did not curate directions.

1. L-phenylalanine carboxy-lyase (phenylethylamine-forming) (MNXR4257_i), EC 4.1.1.28, 4.1.1.53
   H(+) + L-phenylalanine ⇌ CO(2) + phenylethylamine  (intracellular)
   Genes: NEMVE_v1g204120 or NEMVE_v1g98001

2. L-Phenylalanine:oxygen 2-oxidoreductase (decarboxylating) (MNXR59176_i), EC 1.11.1.21, 1.11.1.7
   dioxygen + L-phenylalanine ⇌ CO(2) + 2-phenylacetamide  (intracellular)
   Genes: NEMVE_v1g234225

3. 2-phenylacetamide amidohydrolase (MNXR706_i), EC 3.5.1.4
   H(+) + H2O + 2-phenylacetamide ⇌ H(+) + NH4(+) + phenylacetate  (intracellular)
   Genes: NEMVE_v1g114332

4. Phenethylamine:oxygen oxidoreductase (deaminating) (MNXR4149_i), EC 1.4.3.21, 1.4.3.22, 1.4.3.4, 1.4.3.6
   H2O + dioxygen + phenylethylamine ⇌ NH4(+) + hydrogen peroxide + phenylacetaldehyde  (intracellular)
   Genes: NEMVE_v1g229539

5. L-phenylalanine:NAD+ oxidoreductase (deaminating) (MNXR7121_i), EC 1.4.1.20, 1.4.1.9
   H2O + NAD(+) + L-phenylalanine ⇌ H(+) + NADH(2-) + NH4(+) + keto-phenylpyruvate  (intracellular)
   Genes: NEMVE_v1g207788 or NEMVE_v1g246662 or NEMVE_v1g86861

6. (S)-3-hydroxyacyl-CoA:NAD+ oxidoreductase (MNXR60328_i), EC 1.1.1.157, 1.1.1.35
   H(+) + NADH(2-) + 3-oxoadipyl-CoA(5-) ⇌ 3-hydroxyadipyl-CoA + NAD(+)  (intracellular)
   Genes: NEMVE_v1g200530

7. (3S)-3-hydroxyacyl-CoA hydro-lyase (MNXR60329_i), EC 4.2.1.17
   H2O + 2,3-didehydroadipoyl-CoA ⇌ 3-hydroxyadipyl-CoA  (intracellular)
   Genes: NEMVE_v1g108550 or NEMVE_v1g195800

8. L-Phenylalanine:oxygen oxidoreductase (deaminating) (MNXR10200_i), EC 1.4.3.2
   H2O + dioxygen + L-phenylalanine ⇌ NH4(+) + keto-phenylpyruvate + hydrogen peroxide  (intracellular)
   Genes: NEMVE_v1g207788 or NEMVE_v1g246662 or NEMVE_v1g86861

9. L-Phenylalanine:2-oxoglutarate aminotransferase (MNXR32168_i), EC 2.6.1.1, 2.6.1.24, 2.6.1.42, 2.6.1.5, 2.6.1.57, 2.6.1.58, 2.6.1.60, 2.6.1.7, 2.6.1.9
   2-oxoglutarate + L-phenylalanine ⇌ keto-phenylpyruvate + L-glutamate  (intracellular)
   Genes: NEMVE_v1g207788 or NEMVE_v1g246662 or NEMVE_v1g86861

10. Phenylpyruvate keto-enol-isomerase (MNXR6704_i), EC 5.3.2.1
   keto-phenylpyruvate ⇌ keto-phenylpyruvate  (intracellular)
   Genes: NEMVE_v1g189079

11. L-phenylalanine:pyruvate aminotransferase (MNXR8072_i), EC 2.6.1.58
   pyruvate + L-phenylalanine ⇌ keto-phenylpyruvate + L-alanine zwitterion  (intracellular)
   Genes: NEMVE_v1g207788 or NEMVE_v1g246662 or NEMVE_v1g86861

12. L-Phenylalanine,tetrahydrobiopterin:oxygen oxidoreductase (4-hydroxylating) (MNXR4243_i), EC 1.14.16.1
   5,6,7,8-tetrahydrobiopterin + dioxygen + L-phenylalanine ⇌ H2O + D-erythro-7,8-dihydrobiopterin + L-tyrosine zwitterion  (intracellular)
   Genes: NEMVE_v1g237576

Genes: NEMVE_v1g204120, NEMVE_v1g98001, NEMVE_v1g229539, NEMVE_v1g207788, NEMVE_v1g246662, NEMVE_v1g86861, NEMVE_v1g189079, NEMVE_v1g114332, NEMVE_v1g234225, NEMVE_v1g237576, NEMVE_v1g108550, NEMVE_v1g195800, NEMVE_v1g200530